5-phospho-alpha-D-ribose 1-diphosphate biosynthesis in Peptoniphilus indolicus ATCC 29427

Class: Metabolic intermediate biosynthesis. Proteins placed by automatic annotation (unreviewed entries).

Sub-pathway: 5-phospho-alpha-D-ribose 1-diphosphate from D-ribose 5-phosphate (route I)
Step 1 of 1: ribose-phosphate diphosphokinase (EC 2.7.6.1). Genes: prs (HMPREF9129_1089, G4D3V9)
  D-ribose 5-phosphate + ATP = 5-phospho-alpha-D-ribose 1-diphosphate + AMP + H(+) [RHEA:15609]
